Organism: Lotus japonicus
Source: MapMan bin assignment (PLAZA 5.0)

Genes assigned to this bin (1):
- Lj4g0022253

MapMan bin: Amino acid metabolism > biosynthesis > glutamate family > arginine and ornithine transporter
Identifier: 4.1.1.3
Parent bin: Amino acid metabolism > biosynthesis > glutamate family
